UMP biosynthesis via salvage pathway in Drepanopeziza brunnea f. sp. 'multigermtubi' MB_m1

Class: Pyrimidine metabolism. Proteins placed by automatic annotation (unreviewed entries).

Other members. Genes: MBM_00738 (K1WVH8)
